MapMan bin: Protein homeostasis > autophagy > nucleation complexes > phosphatidylinositol 3-kinase component VPS34/PI3K
Species: Amborella trichopoda
Database: MapMan bin assignment (PLAZA 5.0)
Identifier: 19.3.2.1
Parent bin: Protein homeostasis > autophagy > nucleation complexes

Genes assigned to this bin (1):
- ATR0624G072
